One subsystem of EMBL GEMs Cellulophaga baltica 18, a genome-scale metabolic model of Cellulophaga baltica 18: 18 reactions and 13 genes.
The model file names no subsystems; reactions are grouped by the subsystem or pathway that their identifiers have in BiGG, VMH, KEGG or MetaCyc, so a group may be only a fragment of its pathway.

1. Adenosylhomocysteinase, EC 3.3.1.1
   S-Adenosyl-L-homocysteine + H2O <=> Adenosine + L-Homocysteine  (cytosol)
   Genes: ahcY

2. Cystathionine beta synthase, EC 4.2.1.22
   L-Homocysteine + L-Serine => L-Cystathionine + H2O  (cytosol)
   Genes: capA

3. Cystathionine g lyase, EC 4.4.1.1
   L-Cystathionine + H2O => 2-Oxobutanoate + L-Cysteine + Ammonium  (cytosol)
   Genes: M666_RS03785

4. Metb1, EC 2.5.1.48
   L-Cysteine + O Acetyl L homoserine => Acetate + L-Cystathionine + H+  (cytosol)
   Genes: M666_RS03785

5. O-succinylhomoserine lyase (L-cysteine), EC 2.5.1.48
   L-Cysteine + O-Succinyl-L-homoserine => L-Cystathionine + H+ + Succinate  (cytosol)
   Genes: M666_RS08135 or M666_RS03785 or (M666_RS08150 and M666_RS03785)

6. Methionine synthase, EC 2.1.1.13
   5-Methyltetrahydrofolate + L-Homocysteine => H+ + L-Methionine + 5,6,7,8-Tetrahydrofolate  (cytosol)
   Genes: metE or metH

7. Methionine adenosyltransferase, EC 2.5.1.6
   ATP + H2O + L-Methionine => S-Adenosyl-L-methionine + Phosphate + Diphosphate  (cytosol)
   Genes: metK

8. Methionine g lyase, EC 4.4.1.11
   H2O + L-Methionine => 2-Oxobutanoate + Ammonium + Methanethiol  (cytosol)
   Genes: M666_RS08150

9. Methionine oxidation (spontaneous)
   Hydrogen peroxide + L-Methionine => H2O + L-Methionine Sulfoxide  (cytosol)
   Genes: none (spontaneous)

10. L-methionine-S-oxide reductase, EC 1.8.4.14
   L-Methionine Sulfoxide + Reduced thioredoxin => H2O + L-Methionine + Oxidized thioredoxin  (cytosol)
   Genes: msrA or msrA or (trxA and msrA) or (M666_RS07575 and msrA) or (trxA and msrA)

11. Methionine oxidation 2 (spontaneous)
   Hydrogen peroxide + L-Methionine => H2O + L-methionine-R-sulfoxide  (cytosol)
   Genes: none (spontaneous)

12. L-methionine-R-sulfoxide reductase, EC 1.8.4.14
   L-methionine-R-sulfoxide + Reduced thioredoxin => H2O + L-Methionine + Oxidized thioredoxin  (cytosol)
   Genes: msrB or msrA or (trxA and msrB) or (M666_RS07575 and msrB) or (trxA and msrB)

13. METS, EC 2.1.1.13
   5-Methyltetrahydrofolate + L-Homocysteine => L-Methionine + 5,6,7,8-Tetrahydrofolate  (cytosol)
   Genes: metE or metH

14. Homoserine O trans acetylase, EC 2.3.1.31
   Acetyl-CoA + L-Homoserine <=> CoA + O Acetyl L homoserine  (cytosol)
   Genes: M666_RS08135

15. O acetylhomoserine  thiol  lyase, EC 2.5.1.49
   Hydrogen sulfide + O Acetyl L homoserine => Acetate + H+ + L-Homocysteine  (cytosol)
   Genes: M666_RS08135 or M666_RS03785

16. Homoserine O-succinyltransferase, EC 2.3.1.46
   L-Homoserine + Succinyl-CoA => CoA + O-Succinyl-L-homoserine  (cytosol)

17. O-succinylhomoserine lyase (H2S), EC 2.5.1.48
   Hydrogen sulfide + O-Succinyl-L-homoserine => H+ + L-Homocysteine + Succinate  (cytosol)
   Genes: M666_RS08135 or M666_RS03785

18. O succinylhomoserine lyase  elimination   reversible, EC 4.2.99.9
   H2O + O-Succinyl-L-homoserine => 2-Oxobutanoate + H+ + Ammonium + Succinate  (cytosol)
   Genes: M666_RS13545 or M666_RS03785 or (M666_RS08150 and M666_RS03785)

Subsystem: Methionine Metabolism